Pathway: Porphyrin metabolism - Wohlfahrtiimonas chitiniclastica
KEGG pathway wcn00860
Organism: Wohlfahrtiimonas chitiniclastica (Prokaryotes > Bacteria > other Gammaproteobacteria > Wohlfahrtiimonas)
The steps and any description are KEGG's general ones. This genome's genes are matched to them by orthology.
Class: Metabolism > Metabolism of cofactors and vitamins

Heme biosynthesis, plants and bacteria, glutamate => heme (module M00121, partly present)
Step 1: L-Glutamate => L-Glutamyl-tRNA(Glu). tRNA(Glu) + L-Glutamate + ATP <=> L-Glutamyl-tRNA(Glu) + Diphosphate + AMP (R05578, EC 6.1.1.17). Catalysed by glutamyl-tRNA synthetase: gltX (PE074_02590).
Step 2: L-Glutamyl-tRNA(Glu) => (S)-4-Amino-5-oxopentanoate. L-Glutamyl-tRNA(Glu) + NADPH + H+ <=> (S)-4-Amino-5-oxopentanoate + tRNA(Glu) + NADP+ (R04109, EC 1.2.1.70). Catalysed by glutamyl-tRNA reductase: hemA (PE074_03360).
Step 3: (S)-4-Amino-5-oxopentanoate => 5-Aminolevulinate. 5-Aminolevulinate <=> (S)-4-Amino-5-oxopentanoate (R02272, EC 5.4.3.8). Catalysed by glutamate-1-semialdehyde 2,1-aminomutase: hemL (PE074_04700).
Step 4: 5-Aminolevulinate => Porphobilinogen. 2 5-Aminolevulinate <=> Porphobilinogen + 2 H2O (R00036, EC 4.2.1.24). Catalysed by porphobilinogen synthase: hemB (PE074_07105).
Step 5: Porphobilinogen => Hydroxymethylbilane. 4 Porphobilinogen + H2O <=> Hydroxymethylbilane + 4 Ammonia (R00084, EC 2.5.1.61). Catalysed by hydroxymethylbilane synthase: hemC (PE074_07205).
Step 6: Hydroxymethylbilane => Uroporphyrinogen III. Reaction R03165. No gene is listed for this step.
Step 7: Uroporphyrinogen III => Coproporphyrinogen III. Uroporphyrinogen III <=> Coproporphyrinogen III + 4 CO2 (R03197, EC 4.1.1.37). Catalysed by uroporphyrinogen decarboxylase: hemE (PE074_02630).
Step 8: Coproporphyrinogen III => Protoporphyrinogen IX. Coproporphyrinogen III + 2 S-Adenosyl-L-methionine <=> Protoporphyrinogen IX + 2 CO2 + 2 L-Methionine + 2 5'-Deoxyadenosine (R06895, EC 1.3.98.3). Catalysed by oxygen-independent coproporphyrinogen III oxidase: hemN (PE074_09165).
Step 9: Protoporphyrinogen IX => Protoporphyrin. Protoporphyrinogen IX + 3 Acceptor <=> Protoporphyrin + 3 Reduced acceptor (R12605, EC 1.3.99.-). Catalysed by protoporphyrinogen IX oxidase: hemJ (PE074_00460).
Step 10: Protoporphyrin => Heme. Protoporphyrin + Fe2+ <=> Heme + 2 H+ (R00310, EC 4.98.1.1). Catalysed by protoporphyrin/coproporphyrin ferrochelatase: hemH (PE074_07240).

Further reactions
* Cob(II)yrinate a,c diamide => Adenosyl cobyrinate a,c diamide. 2 ATP + 2 Cob(II)yrinate a,c diamide + [Reduced NADPH---hemoprotein reductase] <=> 2 Triphosphate + 2 Adenosyl cobyrinate a,c diamide + [Oxidized NADPH---hemoprotein reductase] (R12184, EC 2.5.1.17). Catalysed by cob(I)alamin adenosyltransferase: PE074_02870.
* Dimethylbenzimidazole => N1-(5-Phospho-alpha-D-ribosyl)-5,6-dimethylbenzimidazole. Nicotinate D-ribonucleotide + Dimethylbenzimidazole <=> Nicotinate + N1-(5-Phospho-alpha-D-ribosyl)-5,6-dimethylbenzimidazole + H+ (R04148, EC 2.4.2.21). Catalysed by nicotinate-nucleotide--dimethylbenzimidazole phosphoribosyltransferase: cobT (PE074_05965).
* Coproporphyrin III => Fe-coproporphyrin III. Fe-coproporphyrin III + 2 H+ <=> Coproporphyrin III + Fe2+ (R11329, EC 4.99.1.9). Catalysed by protoporphyrin/coproporphyrin ferrochelatase: hemH.
* Cob(I)yrinate a,c diamide => Adenosyl cobyrinate a,c diamide. Cob(I)yrinate a,c diamide + ATP <=> Adenosyl cobyrinate a,c diamide + Triphosphate (R05220, EC 2.5.1.17). Catalysed by cob(I)alamin adenosyltransferase: PE074_02870.
* Uroporphyrinogen I => Coproporphyrinogen I. Uroporphyrinogen I <=> Coproporphyrinogen I + 4 CO2 (R04972, EC 4.1.1.37). Catalysed by uroporphyrinogen decarboxylase: hemE.
* Fe2+ => Fe3+. Oxygen + 4 Fe2+ + 4 H+ <=> 4 Fe3+ + 2 H2O (R00078, EC 1.16.3.1). Catalysed by bacterioferritin: bfr (PE074_01605), bfr (PE074_01610).
* Heme => Heme O. Heme + H2O + trans,trans-Farnesyl diphosphate <=> Heme O + Diphosphate (R07411, EC 2.5.1.141). Catalysed by heme o synthase: cyoE (PE074_09240).
* Heme => Biliverdin-IX-delta + Fe2+. Heme + 3 Reduced acceptor + 3 Oxygen <=> Biliverdin-IX-delta + CO + Fe2+ + 3 Acceptor + 3 H2O (R11816, EC 1.14.99.58). Catalysed by heme oxygenase (biliverdin-IX-beta and delta-forming): PE074_08590.
* Heme => Biliverdin-IX-beta + Fe2+. Heme + 3 Reduced acceptor + 3 Oxygen <=> Biliverdin-IX-beta + CO + Fe2+ + 3 Acceptor + 3 H2O (R11817, EC 1.14.99.58). Catalysed by heme oxygenase (biliverdin-IX-beta and delta-forming): PE074_08590.
* Cob(I)alamin => Cobamide coenzyme. ATP + Cob(I)alamin <=> Triphosphate + Cobamide coenzyme (R01492, EC 2.5.1.17). Catalysed by cob(I)alamin adenosyltransferase: PE074_02870.
* Cobinamide => Adenosyl cobinamide. ATP + Cobinamide <=> Triphosphate + Adenosyl cobinamide (R07268, EC 2.5.1.17). Catalysed by cob(I)alamin adenosyltransferase: PE074_02870.
